7,8-dihydroneopterin triphosphate biosynthesis in Fusobacterium polymorphum

Class: Cofactor biosynthesis. Proteins placed by automatic annotation (unreviewed entries).

Sub-pathway: 7,8-dihydroneopterin triphosphate from GTP
Step 1 of 1: GTP cyclohydrolase I (EC 3.5.4.16). Genes: folE (CBG50_11555, A0A1Z3CJM9)
  GTP + H2O = 7,8-dihydroneopterin 3'-triphosphate + formate + H(+) [RHEA:17473]
